glycyrrhetinate biosynthesis

Organism: Glycine max
Source: SoyCyc table of 20230103 (computationally predicted pathway/genome database)

Reaction steps:
1. (3S)-2,3-epoxy-2,3-dihydrosqualene => β-amyrin (EC 5.4.99.39; RXN-7570)
   enzyme: β-amyrin synthase, encoded by Glyma.08G225800, Glyma.15G101800, Glyma.15G065600, Glyma.07G001300, Glyma.09G109500, Glyma.03G121500, Glyma.03G121600, Glyma.03G121300
2. β-amyrin + a reduced [NADPH-hemoprotein reductase] + dioxygen => 30-hydroxy-β-amyrin + an oxidized [NADPH-hemoprotein reductase] + H2O (EC 1.14.13; RXN-13489)
   enzyme: β-amyrin 30-monooxygenase, encoded by Glyma.08G238100, Glyma.15G245100, Glyma.15G243300, Glyma.15G245300, Glyma.15G244250, Glyma.13G261700, Glyma.13G262000, Glyma.13G262100, Glyma.13G277100, Glyma.06G227300, Glyma.06G238500
3. 30-hydroxy-β-amyrin + dioxygen + a reduced [NADPH-hemoprotein reductase] => 11α,30-dihydroxy-β-amyrin + H2O + an oxidized [NADPH-hemoprotein reductase] (EC 1.14.14; RXN-12683)
   enzyme: 30-hydroxy-β-amyrin 11-hydroxylase, encoded by Glyma.01G199800
4. 11α,30-dihydroxy-β-amyrin + a reduced [NADPH-hemoprotein reductase] + dioxygen => 30-hydroxy-11-oxo-β-amyrin + an oxidized [NADPH-hemoprotein reductase] + 2 H2O (EC 1.14.19; RXN-13491)
   enzyme: 11α-30-dihydroxy β-amyrin dehydrogenase, encoded by Glyma.08G238100, Glyma.15G245100, Glyma.15G243300, Glyma.15G245300, Glyma.15G244250, Glyma.13G261700, Glyma.13G262000, Glyma.13G262100, Glyma.13G277100, Glyma.06G227300, Glyma.06G238500
5. β-amyrin + dioxygen + a reduced [NADPH-hemoprotein reductase] => 11α-hydroxy-β-amyrin + H2O + an oxidized [NADPH-hemoprotein reductase] (EC 1.14.13.134; RXN-12681)
   enzyme: β-amyrin monooxygenase, encoded by Glyma.01G199800
   follows step 1
6. 11α-hydroxy-β-amyrin + dioxygen + a reduced [NADPH-hemoprotein reductase] => 11-oxo-β-amyrin + 2 H2O + an oxidized [NADPH-hemoprotein reductase] (EC 1.14.13.134; RXN-12682)
   enzyme: 11α-hydroxy-β-amyrin dehydrogenase, encoded by Glyma.01G199800
7. 11-oxo-β-amyrin + a reduced [NADPH-hemoprotein reductase] + dioxygen => 30-hydroxy-11-oxo-β-amyrin + an oxidized [NADPH-hemoprotein reductase] + H2O (RXN-13492)
   enzyme: 11-oxo-β-amyrin 30-monooxygenase, encoded by Glyma.08G238100, Glyma.15G245100, Glyma.15G243300, Glyma.15G245300, Glyma.15G244250, Glyma.15G243400, Glyma.13G261700, Glyma.13G262000, Glyma.13G262100, Glyma.13G277100, Glyma.13G261800, Glyma.06G227300, Glyma.06G238500, Glyma.03G226800
8. 30-hydroxy-11-oxo-β-amyrin + a reduced [NADPH-hemoprotein reductase] + dioxygen => glycyrrhetaldehyde + an oxidized [NADPH-hemoprotein reductase] + 2 H2O (RXN-13493)
   enzyme: 30-hydroxy-11-oxo-β-amyrin dehydrogenase, encoded by Glyma.08G238100, Glyma.15G245100, Glyma.15G243300, Glyma.15G245300, Glyma.15G244250, Glyma.15G243400, Glyma.13G261700, Glyma.13G262000, Glyma.13G262100, Glyma.13G277100, Glyma.13G261800, Glyma.06G227300, Glyma.06G238500, Glyma.03G226800
   follows step 4
9. glycyrrhetaldehyde + a reduced [NADPH-hemoprotein reductase] + dioxygen => glycyrrhetinate + an oxidized [NADPH-hemoprotein reductase] + H2O + H+ (RXN-13494)
   enzyme: glycyrrhetaldehyde 30-monooxygenase, encoded by Glyma.08G238100, Glyma.15G245100, Glyma.15G243300, Glyma.15G245300, Glyma.15G244250, Glyma.15G243400, Glyma.13G261700, Glyma.13G262000, Glyma.13G262100, Glyma.13G277100, Glyma.13G261800, Glyma.06G227300, Glyma.06G238500, Glyma.03G226800
10. 30-hydroxy-β-amyrin + dioxygen + a reduced [NADPH-hemoprotein reductase] => 30-oxo-β-amyrin + 2 H2O + an oxidized [NADPH-hemoprotein reductase] (RXN-19712)
   no enzyme is linked to this step in the database
   follows step 2
11. 30-oxo-β-amyrin + dioxygen + a reduced [NADPH-hemoprotein reductase] => 11-deoxoglycyrrhetinate + H2O + an oxidized [NADPH-hemoprotein reductase] (RXN-19713)
   no enzyme is linked to this step in the database
12. 11-deoxoglycyrrhetinate => glycyrrhetinate (RXN-13496)
   no enzyme is linked to this step in the database

Genes (23): Glyma.08G225800, Glyma.15G101800, Glyma.15G065600, Glyma.07G001300, Glyma.09G109500, Glyma.03G121500, Glyma.03G121600, Glyma.03G121300, Glyma.08G238100, Glyma.15G245100, Glyma.15G243300, Glyma.15G245300, Glyma.15G244250, Glyma.13G261700, Glyma.13G262000, Glyma.13G262100, Glyma.13G277100, Glyma.06G227300, Glyma.06G238500, Glyma.01G199800, Glyma.15G243400, Glyma.13G261800, Glyma.03G226800

Identifier: PWY-7066
Pathway class: Triterpenoid Biosynthesis
Linked pathways: β-amyrin -> soybean saponin I biosynthesis
Expected taxonomic range: Fabales
Expected taxonomic range: Fabales
References: PMID 21762538, 9196073, 17979145, 7814808, 11767109, 1496934, 7615067, 18779566, 22128119

Summary (from the reference record of this pathway):
Glycyrrhetinate is the aglycone of glycyrrhizin, a triterpenoid saponin that belongs to a class of natural compounds which is known for its many potent and varying bioactivities. Glycyrrhizin is very sweet (150 times sweeter than sucrose ) and used worldwide as a flavoring and sweetening agent for candies and medical remedies. Besides that, a wide variety of pharmacological activities have been reported for glycyrrhizin including antiviral activities against Hepatitis C virus [PMID 21762538], anti-inflammatory activity through thrombin inhibition [PMID 9196073], detoxifying and protective (hepatoprotective) activities in the liver [PMID 17979145] as well as immunomodulary [PMID 7814808], antiulcer [PMID 11767109] and antiallergy activities [PMID 1496934]. In addition, glycyrrhetinate has been reported to inhibit linoleic acid desaturation in soybean chloroplasts indicating a possible involvement in the stress response of plants through plant chloroplast and plant desaturase regulation [PMID 7615067]. The biosynthesis of glycyrrhetinate comprises the initial cyclization of 2,3-oxidosqualene to form β-amyrin (see for example soybean saponin I biosynthesis) followed by a series of C-11 and C-30 site specific oxidative reactions which transform β-amyrin into glycyrrhetinate. Two Cytochrome P450-dependent monooxygenases have been cloned and characterized in Glycyrrhiza uralensis which can catalyze this multi-step biotransformation when coexpressed together with β-amyrin synthase in yeast. CYP88D6 was demonstrated in vivo and in vitro to carry out single oxidation reactions specifically at C-11 of the C-ring converting β-amyrin into 11-oxo-β-amyrin in two sequential reactions and also act on 30-hydroxy-β-amyrin forming 11α,30-dihydroxy-β-amyrin [PMID 18779566]. The other Cytochrome P450-dependent monooxygenase (CYP72A154) identified from a licorice cDNA library acting on the C-30 position of the E ring was also characterized as a multifunctional enzyme that catalyzed single oxidative reactions in the glycyrrhetinate biosynthesis namely the three sequential oxidation steps transforming 11-oxo-β-amyrin into glycyrrhetinate. In addition, the 30-C oxidation of β-amyrin to form 30-hydroxy-β-amyrin carried out by CYP72A154 is the committed step in a different route leading to 30-hydroxy-11-oxo-β-amyrin, representing the common node in the pathway towards glycyrrhetinate. Within this route CYP72A154 also catalyzes its last step, the biotransformation of 11α,30-dihydroxy-β-amyrin to 30-hydroxy-11-oxo-β-amyrin which CYP88D6 is unable to perform. While the site specific oxidative steps could be demonstrated and the final product of the pathway, i.e. glycyrrhetinate was obtained in in vivo coexpression in yeast, the precise sequence of the steps requires further research and a possible participation of other, as yet unknown Cytochrome P450's cannot be ruled out [PMID 22128119]. The third route to glycyrrhetinate comprising steps classified as hypothetical in the pathway may also exist as an Cytochrome P450-dependent monooxygenase (CYP72A63) cloned from Medicago truncatula was not only able to carry out the C-30 oxidation of β-amyrin but also produced 11-deoxoglycyrrhetinate, an possible intermediate on route towards glycyrrhetinate [PMID 22128119].
